A KEGG organism pathway
Organism: Acyrthosiphon pisum (pea aphid) (Eukaryotes > Animals > Insects > other Insecta)
Projected from a reference pathway through KEGG orthologs, so not all of it need apply to this organism.

Genes
* 115033470: U1 spliceosomal RNA [K14276]
* 115033968: U1 spliceosomal RNA [K14276]
* 115033969: U1 spliceosomal RNA [K14276]
* 115033970: U1 spliceosomal RNA [K14276]
* 115033971: U1 spliceosomal RNA [K14276]
* 115033972: U1 spliceosomal RNA [K14276]
* 115033973: U1 spliceosomal RNA [K14276]
* 115033975: U1 spliceosomal RNA [K14276]
* 115034351: U1 spliceosomal RNA [K14276]
* 115034352: U1 spliceosomal RNA [K14276]
* 115035071: U1 spliceosomal RNA [K14276]
* 115035072: U1 spliceosomal RNA [K14276]
* 115033471: U2 spliceosomal RNA [K14277]
* 115033472: U2 spliceosomal RNA [K14277]
* 115033473: U2 spliceosomal RNA [K14277]
* 115033474: U2 spliceosomal RNA [K14277]
* 115033478: U2 spliceosomal RNA [K14277]
* 115033479: U2 spliceosomal RNA [K14277]
* 115033480: U2 spliceosomal RNA [K14277]
* 115033485: U2 spliceosomal RNA [K14277]
* 115034354: U2 spliceosomal RNA [K14277]
* 115034355: U2 spliceosomal RNA [K14277]
* 115034356: U2 spliceosomal RNA [K14277]
* 115034668: U2 spliceosomal RNA [K14277]
* 115033488: U4 spliceosomal RNA [K14278]
* 115033489: U4 spliceosomal RNA [K14278]
* 115033983: U4 spliceosomal RNA [K14278]
* 115033984: U4 spliceosomal RNA [K14278]
* 115033986: U4 spliceosomal RNA [K14278]
* 115034522: U4 spliceosomal RNA [K14278]
* 115033437: U5 spliceosomal RNA [K14279]
* 115033438: U5 spliceosomal RNA [K14279]
* 115033439: U5 spliceosomal RNA [K14279]
* 115033440: U5 spliceosomal RNA [K14279]
* 115033441: U5 spliceosomal RNA [K14279]
* 115033490: U5 spliceosomal RNA [K14279]
* 115033491: U5 spliceosomal RNA [K14279]
* 115033987: U5 spliceosomal RNA [K14279]
* 115033988: U5 spliceosomal RNA [K14279]
* 115033989: U5 spliceosomal RNA [K14279]
* 115033990: U5 spliceosomal RNA [K14279]
* 115034637: U5 spliceosomal RNA [K14279]
* 115033443: U6 spliceosomal RNA [K14280]
* 115033444: U6 spliceosomal RNA [K14280]
* 115033445: U6 spliceosomal RNA [K14280]
* 115033991: U6 spliceosomal RNA [K14280]
* 115033992: U6 spliceosomal RNA [K14280]
* 115033993: U6 spliceosomal RNA [K14280]
* 115033994: U6 spliceosomal RNA [K14280]
* 115034360: U6 spliceosomal RNA [K14280]
* SF1 (100166679): splicing factor 1 [K13095]
* U2af38 (100160005): splicing factor U2af 38 kDa subunit [K12836]
* 100159782: splicing factor U2AF 50 kDa subunit [K12837]
* 100169418: splicing factor U2AF 50 kDa subunit [K12837]
* Prp5 (100165461): probable ATP-dependent RNA helicase DDX46 [K12811; EC 5.6.2.7]
* Hel25E (100161938): ATP-dependent RNA helicase WM6 [K12812; EC 5.6.2.7]
* 100163489: probable ATP-dependent RNA helicase DDX23 [K12858; EC 5.6.2.7]
* Brr2 (100166665): putative U5 small nuclear ribonucleoprotein 200 kDa helicase [K12854; EC 5.6.2.6]
* 100164854: 116 kDa U5 small nuclear ribonucleoprotein component [K12852]
* l(2)37Cb (100165872): pre-mRNA-splicing factor ATP-dependent RNA helicase DHX16 [K12813; EC 5.6.2.6]
* ACYPI38600 (100568797): uncharacterized protein LOC100568797 [K13101]
* 100161891: pre-mRNA-splicing factor CWC25 homolog [K28450]
* Ccdc94 (100167211): coiled-coil domain containing 94 [K28527]
* Prp16 (100575974): pre-mRNA-splicing factor ATP-dependent RNA helicase PRP16 [K12815; EC 5.6.2.6]
* 100167458: pre-mRNA-processing factor 17 [K12816]
* Prp18 (100163244): pre-mRNA-splicing factor 18 [K12817]
* Slu7 (100167583): pre-mRNA-splicing factor Slu7 [K12819]
* pea (100167184): ATP-dependent RNA helicase DHX8 [K12818; EC 5.6.2.6]
* Dhx15 (100166830): putative pre-mRNA-splicing factor ATP-dependent RNA helicase PRP1 [K12820; EC 5.6.2.6]
* 100164247: small nuclear ribonucleoprotein-associated protein B-like [K11086]
* SmB (100166030): small nuclear ribonucleoprotein-associated protein B [K11086]
* SmD1 (100166551): small nuclear ribonucleoprotein Sm D1 [K11087]
* 100572102: probable small nuclear ribonucleoprotein Sm D1 [K11087]
* 100162291: uncharacterized protein LOC100162291 [K11096]
* 100163556: small nuclear ribonucleoprotein D2-like [K11096]
* SmD3 (100168980): small nuclear ribonucleoprotein Sm D3 [K11088]
* SmE (100302488): small nuclear ribonucleoprotein E [K11097]
* SmF (100162422): small nuclear ribonucleoprotein F [K11098]
* SNRPG (100167308): probable small nuclear ribonucleoprotein G [K11099]
* 100162383: U1 small nuclear ribonucleoprotein 70 kDa-like [K11093]
* 100167850: U1 small nuclear ribonucleoprotein 70 kDa [K11093]
* snRNP-U1-C (100159876): U1 small nuclear ribonucleoprotein C [K11095]
* Prp40 (100163626): pre-mRNA-processing factor 40 homolog B isoform X1 [K12821]
* 100162888: RNA-binding protein 25 [K12822]
* 100162419: ATP-dependent RNA helicase dbp2 [K12823; EC 5.6.2.7]
* 100163051: DEAD-box ATP-dependent RNA helicase 20 [K12823; EC 5.6.2.7]
* 100165750: ATP-dependent RNA helicase p62 isoform X2 [K12823; EC 5.6.2.7]
* 100165305: transcription elongation regulator 1 [K12824]
* caz (100168603): RNA-binding protein cabeza isoform X1 [K13098]
* U2A (100159108): U2 small nuclear ribonucleoprotein A-like [K11092]
* snf (100162519): U1 small nuclear ribonucleoprotein A-like [K11094]
* 100160469: splicing factor 3A subunit 1 [K12825]
* 100161013: splicing factor 3A subunit 1 [K12825]
* Sf3a2 (100159176): splicing factor 3A subunit 2 [K12826]
* noi (103308675): splicing factor 3A subunit 3 [K12827]
* Sf3b1 (100161993): splicing factor 3B subunit 1 [K12828]
* Sf3b2 (103307621): splicing factor 3B subunit 2 [K12829]
* Sf3b3 (100162548): splicing factor 3B subunit 3 isoform X1 [K12830]
* Spx (100158775): spliceosome associated protein-like [K12831]
* Sf3b5 (103310372): splicing factor 3B subunit 5 [K12832]
* Sf3b6 (100159957): Splicing factor 3B subunit 6 [K12833]
* Phf5a (100168643): PHD-finger 5A-like [K12834]
* 100163407: ATP-dependent RNA helicase DDX42 [K12835; EC 5.6.2.7]
* 100160417: poly(U)-binding-splicing factor half pint-like [K12838]
* hfp (100168078): poly(U)-binding-splicing factor half pint isoform X1 [K12838]
* Spf30 (100162543): survival of motor neuron-related-splicing factor 30 isoform X1 [K12839]
* 100161126: splicing factor 45 [K12840]
* 100163974: splicing factor 45 [K12840]
* scaf6 (100162122): calcium homeostasis endoplasmic reticulum protein isoform X2 [K12841]
* 100160141: U2 snRNP-associated SURP motif-containing protein isoform X2 [K12842]
* 100162416: U2 snRNP-associated SURP motif-containing protein [K12842]
* 100158887: U6 snRNA-associated Sm-like protein LSm2 [K12621]
* LSm3 (100167860): uncharacterized protein LOC100167860 [K12622]
* 100159060: U6 snRNA-associated Sm-like protein [K12623]
* 100167880: U6 snRNA-associated Sm-like protein [K12623]
* 100167114: U6 snRNA-associated Sm-like protein LSm5 [K12624]
* 100574958: U6 snRNA-associated Sm-like protein LSm6 [K12625]
* LSm7 (100167222): LSM7 homolog, U6 small nuclear RNA associated (S. cerevisiae)-like [K12626]
* 100162972: U6 snRNA-associated Sm-like protein LSm8 [K12627]
* Prp3 (100162596): U4/U6 small nuclear ribonucleoprotein Prp3 [K12843]
* U4-U6-60K (100163110): U4/U6 small nuclear ribonucleoprotein Prp4 [K12662]
* 100162680: peptidyl-prolyl cis-trans isomerase H [K09567; EC 5.2.1.8]
* Prp31 (100161067): U4/U6 small nuclear ribonucleoprotein Prp31 [K12844]
* hoip (100164236): NHP2-like protein 1 [K12845]
* Prp6 (100161628): pre-mRNA-processing factor 6 [K12855]
* Prp8 (100159359): pre-mRNA-processing-splicing factor 8 [K12856]
* Snrnp40 (100168082): U5 small nuclear ribonucleoprotein 40 kDa protein [K12857]
* Dim1 (100165146): thioredoxin-like protein 4A [K12859]
* 100167652: U4/U6.U5 small nuclear ribonucleoprotein 27 kDa protein [K12846]
* 100162285: U4/U6.U5 tri-snRNP-associated protein 1 [K11984]
* 100168464: LOW QUALITY PROTEIN: zinc finger matrin-type protein 2 [K12848]
* Prp38 (100160194): pre-mRNA-splicing factor 38-like [K12849]
* 100164737: pre-mRNA-splicing factor 38B isoform X2 [K12850]
* Prp19 (100164514): pre-mRNA-processing factor 19 [K10599; EC 2.3.2.27]
* Cdc5 (100169164): cell division cycle 5-like protein [K12860]
* 100162088: pre-mRNA-splicing factor SPF27 [K12861]
* 100169098: uncharacterized protein LOC100169098 [K12861]
* Tango4 (100164452): pleiotropic regulator 1 [K12862]
* c12.1 (100160182): protein CWC15 homolog [K12863]
* 100167105: beta-catenin-like protein 1 [K12864]
* 100159065: heat shock 70 kDa protein cognate 4 [K03283]
* 100160289: heat shock protein 70 A1-like [K03283]
* 100163748: heat shock 70 kDa protein cognate 4 [K03283]
* 100167145: heat shock protein 68-like [K03283]
* 100168026: heat shock protein 70 B2 [K03283]
* 100168413: heat shock protein 68-like [K03283]
* 100570349: heat shock protein 68-like [K03283]
* PQBP1 (100165510): polyglutamine-binding protein 1 [K12865]
* 100162382: WW domain-binding protein 11 [K12866]
* 100167039: SNW domain-containing protein 1-like [K06063]
* 100169564: SNW domain-containing protein 1 [K06063]
* 100571433: SNW domain-containing protein 1 [K06063]
* 100572463: SNW domain-containing protein 1 [K06063]
* fand (100165988): pre-mRNA-splicing factor SYF1 [K12867]
* 100160885: pre-mRNA-splicing factor SYF2-like [K12868]
* crn (100166779): protein crooked neck [K12869]
* Isy1 (100161862): pre-mRNA-splicing factor ISY1 homolog [K12870]
* Cypl (100162288): peptidyl-prolyl cis-trans isomerase-like [K12733; EC 5.2.1.8]
* cyp33 (100169573): peptidyl-prolyl cis-trans isomerase E [K09564; EC 5.2.1.8]
* 100574774: peptidyl-prolyl cis-trans isomerase E [K09564; EC 5.2.1.8]
* 100166972: coiled-coil domain-containing protein 12 [K12871]
* 100169094: pre-mRNA-splicing factor RBM22 [K12872]
* 100166963: protein BUD31 homolog isoform X1 [K12873]
* Bud31 (100168856): protein BUD31 homolog [K12873]
* 100168357: RNA helicase aquarius [K12874]
* Bud13 (100163493): BUD13 homolog [K13106]
* 100169481: RNA-binding motif protein, X-linked 2 [K13107]
* 103311908: smad nuclear-interacting protein 1-like [K13108]
* 107883605: smad nuclear-interacting protein 1 [K13108]
* 100164637: apoptotic chromatin condensation inducer in the nucleus [K12875]
* 100160275: eukaryotic initiation factor 4A-III [K13025; EC 5.6.2.7]
* btz (100162870): transcriptional regulator DEF1 [K14323]
* 100166346: RNA-binding protein 8A-like [K12876]
* 100166511: RNA-binding protein 8A-like [K12876]
* mago (100145821): mago nashi [K12877]
* 100160269: THO complex subunit 1 [K12878]
* 100167909: THO complex subunit 1-like [K12878]
* tho2 (100163177): THO complex subunit 2 isoform X1 [K12879]
* tex (100168121): THO complex subunit 3 isoform X2 [K12880]
* 100165216: THO complex subunit 4 [K12881]
* thoc5 (100160295): THO complex subunit 5 homolog [K13174]
* thoc6 (100162556): THO complex subunit 6 [K13175]
* thoc7 (100158978): THO complex 7-like [K13176]
* 100162404: nuclear cap-binding protein subunit 1 [K12882]
* 100163290: LOW QUALITY PROTEIN: nuclear cap-binding protein subunit 1-like [K12882]
* 100160944: nuclear cap-binding protein subunit 2-like [K12883]
* 100163642: nuclear cap-binding protein subunit 2-like [K12883]
* 100570523: nuclear cap-binding protein subunit 2-like [K12883]
* 100160578: heterogeneous nuclear ribonucleoprotein 87F-like [K12741]
* 100160789: heterogeneous nuclear ribonucleoprotein A1-like [K12741]
* 100161401: heterogeneous nuclear ribonucleoprotein 87F [K12741]
* 100162512: heterogeneous nuclear ribonucleoprotein 87F isoform X1 [K12741]
* 100168877: heterogeneous nuclear ribonucleoprotein A1, A2/B1 homolog [K12741]
* HnRNP-K (100169390): heterogeneous nuclear ribonucleoprotein K [K12886]
* SF2 (100166022): serine/arginine-rich splicing factor 1-like [K12890]
* SC35 (100165993): serine/arginine rich splicing factor-like [K12891]
* 100574239: probable splicing factor, arginine/serine-rich 4 [K12891]
* 100165158: RNA-binding protein-like [K12892]
* B52 (100162182): serine-arginine protein 55 isoform X1 [K12893]
* 100161801: serine/arginine-rich splicing factor 7 [K12896]
* 100166444: transformer-2 protein homolog beta-like [K12897]
* 100168472: transformer-2 protein homolog beta isoform X2 [K12897]

The pathway described above: Spliceosome - Acyrthosiphon pisum (pea aphid)
KEGG pathway api03040
Class: Genetic Information Processing > Transcription

After transcription, eukaryotic mRNA precursors contain protein-coding exons and noncoding introns. In the following splicing, introns are excised and exons are joined by a macromolecular complex, the spliceosome. The standard spliceosome is made up of five small nuclear ribonucleoproteins (snRNPs), U1, U2, U4, U5, and U6 snRNPs, and several spliceosome-associated proteins (SAPs). Spliceosomes are not a simple stable complex, but a dynamic family of particles that assemble on the mRNA precursor and help fold it into a conformation that allows transesterification to proceed. Various spliceosome forms (e.g. A-, B- and C-complexes) have been identified.
